One subsystem of phaeogem Undaria pinnatifida, a genome-scale metabolic model of Undaria pinnatifida: 3 reactions and 7 genes.

- a CDP-diacylglycerol + sn-glycerol 3-phosphate → CMP + a phosphatidylglycerophosphate + H+ in the cytosol. 3-phosphatidyl-1'-glycerol-3'-phosphate synthase, encoded by UNPIN0495CG0060 and UNPIN0135CG0010.
- a phosphatidylglycerophosphate + H2O → a phosphatidylglycerol + phosphate in the cytosol. phosphatidylglycerophosphatase, encoded by (UNPIN0186CG0110) or (UNPIN0031CG0230) or (UNPIN0233CG0130).
- 2 a phosphatidylglycerol → a cardiolipin + glycerol in the cytosol. cardiolipin synthase, encoded by (UNPIN0460CG0030) or (UNPIN0001CG1360).

Subsystem: cardiolipin biosynthesis I